Organism: Olea europaea
Source: MapMan bin assignment (PLAZA 5.0)

Genes assigned to this bin (1):
- Oeu018415.1

MapMan bin: RNA processing > organelle machinery > RNA modification > C-to-U RNA editing > PPR-type RNA editing factor activities > RNA editing factor (OTP84)
Identifier: 16.11.3.3.4.49
Parent bin: RNA processing > organelle machinery > RNA modification > C-to-U RNA editing > PPR-type RNA editing factor activities
